# Ubiquitin mediated proteolysis - Centruroides sculpturatus (bark scorpion)
KEGG pathway cscu04120
Organism: Centruroides sculpturatus (bark scorpion) (Eukaryotes > Animals > other Arthropods > Chelicerates)
Projected from a reference pathway through KEGG orthologs, so not all of it need apply to this organism.
Class: Genetic Information Processing > Folding, sorting and degradation

## Genes
  111617790: polyubiquitin-B [K08770]
  111631720: polyubiquitin-C-like [K08770]
  111636494: polyubiquitin-C [K08770]
  RpS27A (111630009): ubiquitin-40S ribosomal protein S27a-like [K02977]
  Uba1 (111631830): ubiquitin-like modifier-activating enzyme 1 [K03178; EC 6.2.1.45]
  111641096: ubiquitin-like modifier-activating enzyme 1 [K03178; EC 6.2.1.45]
  Aos1 (111623828): SUMO-activating enzyme subunit 1-like [K10684; EC 6.2.1.45]
  Uba2 (111622514): LOW QUALITY PROTEIN: SUMO-activating enzyme subunit 2-like [K10685; EC 6.2.1.45]
  Uba3 (111635613): NEDD8-activating enzyme E1 catalytic subunit-like [K10686; EC 6.2.1.64]
  111624266: ubiquitin-like modifier-activating enzyme 6 [K10699; EC 6.2.1.45]
  111612648: ubiquitin-conjugating enzyme E2 A-like [K10573; EC 2.3.2.23]
  Ubc6 (111639890): ubiquitin-conjugating enzyme E2
  vih (111631860): ubiquitin-conjugating enzyme E2 C-like [K06688; EC 2.3.2.23]
